Organism: Arabidopsis thaliana
Source: MapMan bin assignment (PLAZA 5.0)

Genes assigned to this bin (2):
- AT1G56190 (Phosphoglycerate kinase family protein)
- PGK1 (phosphoglycerate kinase 1)

MapMan bin: Photosynthesis > calvin cycle > phosphoglycerate kinase
Identifier: 1.2.2
Parent bin: Photosynthesis > calvin cycle
